L-tyrosine biosynthesis in Actinomadura verrucosospora

Class: Amino-acid biosynthesis. Proteins placed by automatic annotation (unreviewed entries).

Sub-pathway: (4-hydroxyphenyl)pyruvate from prephenate (NAD(+) route)
Step 1 of 1: prephenate dehydrogenase (EC 1.3.1.12). Genes: ACTIVE_8427 (A0A7D3W267)
  prephenate + NAD(+) = 3-(4-hydroxyphenyl)pyruvate + CO2 + NADH [RHEA:13869]
